L-histidine degradation into L-glutamate in Sphingomonas horti

Class: Amino-acid degradation. Proteins placed by automatic annotation (unreviewed entries).

Sub-pathway: N-formimidoyl-L-glutamate from L-histidine
Step 1 of 3: histidine ammonia-lyase (EC 4.3.1.3). Genes: hutH (GON01_13435, A0A6I4J2L4)
  L-histidine = trans-urocanate + NH4(+) [RHEA:21232]
Step 2 of 3: urocanate hydratase (EC 4.2.1.49). Genes: hutU (GON01_13445, A0A6I4J3V7)
  4-imidazolone-5-propanoate = trans-urocanate + H2O [RHEA:13101]
Step 3 of 3: imidazolonepropionase (EC 3.5.2.7). Genes: hutI (GON01_13420, A0A6I4J2U0)
  4-imidazolone-5-propanoate + H2O = N-formimidoyl-L-glutamate [RHEA:23660]
